Carbon fixation pathways in prokaryotes - Mycolicibacterium arabiense
KEGG pathway marz00720
Organism: Mycolicibacterium arabiense (Prokaryotes > Bacteria > Actinomycetota > Mycolicibacterium)
Derived from the reference map by orthology, which does not show that the pathway is active here.
Class: Metabolism > Energy metabolism

Carbon fixation is an important pathway for autotrophs living in various environments. Plants and cyanobacteria fix CO2 as organic compounds using solar energy mainly by the reductive pentose phosphate cycle (also called Calvin cycle, Calvin-Benson cycle, or Calvin-Benson-Bassham cycle). There are, at least, five additional carbon fixation pathways known to exist in autotrophic bacteria and archaea, which differ in reducing compounds, energy source, and oxygen sensitivity of enzymes. (i) The reductive citric acid cycle (Arnon-Buchanan cycle) is found in microaerophiles and anaerobes, such as green sulfur bacteria. In one complete turn of this cycle, four molecules of CO2 are fixed by the enzymes that are sensitive to oxygen, resulting in the production of one molecule of oxaloacetate, which is itself an intermediate of the cycle. (ii) The reductive acetyl-CoA pathway (Wood-Ljungdahl pathway) is found in strictly anaerobic bacteria and archaea (Proteobacteria, Planctomycetes, Spirochaetes, and Euryarchaeota), some of which are methane-forming. A bifunctional enzyme, carbon monoxide dehydrogenase/acetyl-CoA synthase, catalyzes the reactions from CO2 to CO and from CO2 to a methyl group, and then to generate acetyl-CoA. (iii) The 3-hydroxypropionate bicycle is found in some green non-sulphur bacteria of the family Chloroflexaceae. In one complete turn of this bicycle, three molecules of bicarbonate are converted into one molecule of pyruvate. In addition, this bicycle provides the secondary benefit of useful intermediates for biosynthesis: acetyl-CoA, glyoxylate, and succinyl-CoA. (iv) The hydroxypropionate-hydroxybutyrate cycle is found in aerobic Crenarchaeota, Acidianus, Metallosphaera, and Sulfolobales. Some of the intermediates and the carboxylation reactions are the same as in the 3-hydroxypropionate bicycle. One complete turn of this cycle generates two molecules of acetyl-CoA, one of which is reutilized in the the cycle and the other is removed for cell material biosynthesis. (v) The dicarboxylate-hydroxybutyrate cycle was named after its intermediates: succinate (a kind of dicarboxylate) and hydroxybutyrate. This cycle has been found only in Ignicoccus hospitals, a strictly anaerobic hyperthermophilic archaea. Recent genome study suggests that this cycle may exist in Desulfurococcales (to which Ignicoccus belongs) and Thermoproteales (a taxon close to the origin of archaea). The first half of the cycle, from acetyl-CoA to succinate-CoA, corresponds to the reductive citric acid cycle and the latter half of the cycle, from succinate-CoA to two molecules of acetyl-CoA, corresponds to the hydroxypropionate-hydroxybutyrate cycle.

## Phosphate acetyltransferase-acetate kinase pathway, acetyl-CoA => acetate (module M00579, complete in this genome)
(1) Acetyl-CoA <=> Acetyl phosphate. Acetyl-CoA + Orthophosphate <=> CoA + Acetyl phosphate (R00230, EC 2.3.1.8). Catalysed by phosphate acetyltransferase: pta (MARA_32550).
(2) Acetyl phosphate <=> Acetate. ATP + Acetate <=> ADP + Acetyl phosphate (R00315, EC 2.7.2.1). Catalysed by acetate kinase: ackA (MARA_32540).

## Reductive citrate cycle (Arnon-Buchanan cycle) (module M00173, partly present)
(1) Acetyl-CoA => Pyruvate. 2 Reduced ferredoxin + Acetyl-CoA + CO2 + 2 H+ <=> 2 Oxidized ferredoxin + Pyruvate + CoA (R01196, EC 1.2.7.11). Catalysed by 2-oxoglutarate/2-oxoacid ferredoxin oxidoreductase subunit alpha: MARA_59640; 2-oxoglutarate/2-oxoacid ferredoxin oxidoreductase subunit beta: MARA_59650.
(2) Pyruvate => Phosphoenolpyruvate. ATP + Pyruvate + Orthophosphate <=> AMP + Phosphoenolpyruvate + Diphosphate (R00206, EC 2.7.9.1). Catalysed by pyruvate, orthophosphate dikinase: ppdK (MARA_37210).
(3) Phosphoenolpyruvate => Oxaloacetate. Orthophosphate + Oxaloacetate <=> H2O + Phosphoenolpyruvate + CO2 (R00345, EC 4.1.1.31). Catalysed by phosphoenolpyruvate carboxylase: ppc (MARA_13630).
* Alternative to steps 2-3: Pyruvate => Oxaloacetate. ATP + Pyruvate + HCO3- <=> ADP + Orthophosphate + Oxaloacetate (R00344, EC 6.4.1.1). Catalysed by pyruvate carboxylase: pyc (MARA_18990).
(4) Oxaloacetate => (S)-Malate. Reaction R00342. No gene is listed for this step.
(5) (S)-Malate <=> Fumarate. (S)-Malate <=> Fumarate + H2O (R01082, EC 4.2.1.2). Catalysed by fumarate hydratase, class II: MARA_00790, fumC (MARA_54240).
(6) Fumarate <=> Succinate. Quinone + Succinate <=> Hydroquinone + Fumarate (R02164, EC 1.3.5.1). Catalysed by succinate dehydrogenase flavoprotein subunit: sdhA_1 (MARA_25830), sdhA_2 (MARA_35200); succinate dehydrogenase iron-sulfur subunit: sdhB (MARA_25840), MARA_35210; succinate dehydrogenase cytochrome b subunit: sdhC (MARA_25810); succinate dehydrogenase membrane anchor subunit: MARA_25820.
(7) Succinate => Succinyl-CoA. ATP + Succinate + CoA <=> ADP + Orthophosphate + Succinyl-CoA (R00405, EC 6.2.1.5). Catalysed by succinyl-CoA synthetase alpha subunit: sucD (MARA_51700); succinyl-CoA synthetase beta subunit: sucC (MARA_51690).
(8) Succinyl-CoA => 2-Oxoglutarate. 2 Reduced ferredoxin + Succinyl-CoA + CO2 + 2 H+ <=> 2 Oxidized ferredoxin + 2-Oxoglutarate + CoA (R01197, EC 1.2.7.11, 1.2.7.3). Catalysed by 2-oxoglutarate/2-oxoacid ferredoxin oxidoreductase subunit alpha: MARA_59640; 2-oxoglutarate/2-oxoacid ferredoxin oxidoreductase subunit beta: MARA_59650.
(9) 2-Oxoglutarate => Isocitrate. Isocitrate + NADP+ <=> 2-Oxoglutarate + CO2 + NADPH + H+ (R00267, EC 1.1.1.42). Catalysed by isocitrate dehydrogenase: MARA_26110.
(10) Isocitrate => cis-Aconitate. Isocitrate <=> cis-Aconitate + H2O (R01900, EC 4.2.1.3). Catalysed by aconitate hydratase: acnA (MARA_13310).
(11) cis-Aconitate => Citrate. Citrate <=> cis-Aconitate + H2O (R01325, EC 4.2.1.3). Catalysed by aconitate hydratase: acnA.
(12) Citrate => (3S)-Citryl-CoA. Reaction R01322. No gene is listed for this step.
(13) (3S)-Citryl-CoA => Oxaloacetate + Acetyl-CoA. Reaction R00354. No gene is listed for this step.

## Further reactions
* Acetyl-CoA => Malonyl-CoA. ATP + Acetyl-CoA + HCO3- <=> ADP + Orthophosphate + Malonyl-CoA (R00742, EC 6.4.1.2). Catalysed by acetyl-CoA carboxylase biotin carboxyl carrier protein: MARA_23710.
* (S)-Methylmalonyl-CoA => (R)-Methylmalonyl-CoA. (R)-Methylmalonyl-CoA <=> (S)-Methylmalonyl-CoA (R02765, EC 5.1.99.1). Catalysed by methylmalonyl-CoA/ethylmalonyl-CoA epimerase: MARA_48140, mce (MARA_57020).
* (R)-Methylmalonyl-CoA <=> Succinyl-CoA (R00833, EC 5.4.99.2). Catalysed by methylmalonyl-CoA mutase: MARA_13150, mutA (MARA_13160); methylmalonyl-CoA mutase, N-terminal domain: MARA_57440; methylmalonyl-CoA mutase, C-terminal domain: MARA_57450.
* 2-Methylfumaryl-CoA <=> 3-Methylfumaryl-CoA (R09283, EC 5.4.1.3). Catalysed by 2-methylfumaryl-CoA isomerase: MARA_18630.
* Acetoacetyl-CoA => Acetyl-CoA. 2 Acetyl-CoA <=> CoA + Acetoacetyl-CoA (R00238, EC 2.3.1.9). Catalysed by acetyl-CoA C-acetyltransferase: MARA_09680, MARA_20810, MARA_20850, MARA_29820, MARA_35380, MARA_48610, MARA_50140, MARA_51110, MARA_51730, MARA_53960, MARA_57030.
* 10-Formyltetrahydrofolate => 5,10-Methenyltetrahydrofolate. 5,10-Methenyltetrahydrofolate + H2O <=> 10-Formyltetrahydrofolate + H+ (R01655, EC 3.5.4.9). Catalysed by methylenetetrahydrofolate dehydrogenase (NADP+) / methenyltetrahydrofolate cyclohydrolase: folD (MARA_26160).
* 5,10-Methenyltetrahydrofolate => 5,10-Methylenetetrahydrofolate. 5,10-Methylenetetrahydrofolate + NADP+ <=> 5,10-Methenyltetrahydrofolate + NADPH (R01220, EC 1.5.1.5). Catalysed by methylenetetrahydrofolate dehydrogenase (NADP+) / methenyltetrahydrofolate cyclohydrolase: folD.
* Acetate => Acetyl-CoA. ATP + Acetate + CoA <=> AMP + Diphosphate + Acetyl-CoA (R00235, EC 6.2.1.1). Catalysed by acetyl-CoA synthetase: acsA_1 (MARA_00950), acsA_2 (MARA_01970), MARA_02380, MARA_46360, MARA_50880.

## Modules complete in this genome
* Phosphate acetyltransferase-acetate kinase pathway, acetyl-CoA => acetate (M00579)
